L-proline degradation into L-glutamate in Mycolicibacterium neworleansense

Class: Amino-acid degradation. Proteins placed by automatic annotation (unreviewed entries).

Sub-pathway: L-glutamate from L-proline
Step 1 of 2: proline dehydrogenase (EC 1.5.5.2). Genes: BN2156_05090 (A0A0H5SA25)
  L-proline + a quinone = (S)-1-pyrroline-5-carboxylate + a quinol + H(+) [RHEA:23784]
Step 2 of 2: L-glutamate gamma-semialdehyde dehydrogenase (EC 1.2.1.88). Genes: pruA (BN2156_05091, A0A0H5RVL1)
  L-glutamate 5-semialdehyde + NAD(+) + H2O = L-glutamate + NADH + 2 H(+) [RHEA:30235]
